Arginine biosynthesis in Candidatus Pelagisphaera phototrophica

Genome GCF_014529625.1 (Verrucomicrobiota); 11 of 12 orthologous groups present.

- ArgA, N-acetylglutamate synthase (COG1246; EC 2.3.1.1): GA004_RS14300 (WP_283394554.1, 439 aa)
- ArgJ, Glutamate N-acetyltransferase (ornithine transacetylase) (COG1364; EC 2.3.1.1;EC 2.3.1.35): GA004_RS01830 (WP_283395583.1, 406 aa)
- ArgB, N-acetylglutamate kinase (COG0548; EC 2.7.2.8): GA004_RS01825 (WP_283395582.1, 298 aa), GA004_RS14300 (WP_283394554.1, 439 aa)
- ArgC, N-acetyl-gamma-glutamylphosphate reductase (COG0002; EC 1.2.1.38): GA004_RS01835 (WP_283395584.1, 343 aa)
- ArgD, Acetylornithine aminotransferase (COG4992; EC 2.6.1.11;EC 2.6.1.17): GA004_RS01820 (WP_283395581.1, 409 aa)
- ArgE, Acetylornithine deacetylase (COG0624; EC 3.5.1.16): GA004_RS08085 (WP_283396818.1, 456 aa), GA004_RS11395 (WP_283393988.1, 372 aa), GA004_RS13610 (WP_283394421.1, 419 aa)
- CarA, Carbamoylphosphate synthase small subunit (COG0505; EC 6.3.5.5): GA004_RS07875 (WP_283396778.1, 388 aa)
- CarB, Carbamoylphosphate synthase large subunit (COG0458; EC 6.3.5.5): GA004_RS01790 (WP_283395575.1, 1078 aa)
- ArgF, Ornithine carbamoyltransferase (COG0078; EC 2.1.3.3): GA004_RS01815 (WP_283395580.1, 314 aa)
- ArgG, Argininosuccinate synthase (COG0137; EC 6.3.4.5): GA004_RS01810 (WP_283395579.1, 409 aa)
- ArgH, Argininosuccinate lyase (COG0165; EC 4.3.2.1): GA004_RS08765 (WP_283396951.1, 467 aa)
Not found in this genome: ArgD (COG0160)
